One subsystem of EMBL GEMs Pseudomonas fuscovaginae LMG 2158, a genome-scale metabolic model of Pseudomonas fuscovaginae LMG 2158: 34 reactions and 20 genes.
The model file names no subsystems; reactions are grouped by the subsystem or pathway that their identifiers have in BiGG, VMH, KEGG or MetaCyc, so a group may be only a fragment of its pathway.

reaction | equation | compartment | EC | gene rule | PMID
1,4-alpha-D-glucan transport via diffusion (extracellular to periplasm) irreversible | 1,4-alpha-D-glucan [extracellular space] => 1,4-alpha-D-glucan [periplasm] | several | 2.4.1.161 | WP_081354351.1 | -
3,4DHBZt2 | 3,4-Dihydroxybenzoate [extracellular space] <=> 3,4-Dihydroxybenzoate [periplasm] | several | - | WP_010447340.1 | -
DHCINM transport via diffusion  extracellular to periplasm | 3,4-Dihydroxy-trans-cinnamate [extracellular space] <=> 3,4-Dihydroxy-trans-cinnamate [periplasm] | several | - | - | -
3-methylbutanoic acid transport via diffusion (extracellular to periplasm) | 3-Methylbutanoic acid [extracellular space] <=> 3-Methylbutanoic acid [periplasm] | several | - | BLU37_RS27820 or WP_019363673.1 | -
3OXOADPt LPAREN ex RPAREN | 3-Oxoadipate [extracellular space] <=> 3-Oxoadipate [periplasm] | several | - | - | -
4-Hydroxybenzoate transport (extracellular) | 4-Hydroxybenzoate [extracellular space] <=> 4-Hydroxybenzoate [periplasm] | several | - | BLU37_RS27820 or WP_019363673.1 | -
Adenosine transport via diffusion (extracellular to periplasm) | Adenosine [extracellular space] <=> Adenosine [periplasm] | several | - | BLU37_RS16205 | -
Benzaldehyde transport via diffusion (Extra-organism to periplasm) | Benzaldehyde [periplasm] <=> Benzaldehyde [extracellular space] | several | - | BLU37_RS27820 or WP_019363673.1 | -
Benzoate transport via diffusion (extracellular to periplasm) | Benzoate [extracellular space] <=> Benzoate [periplasm] | several | - | BLU37_RS27820 or WP_019363673.1 or WP_081354397.1 | -
CHOLS LPAREN ex RPAREN | Choline sulfate [extracellular space] <=> Choline sulfate [periplasm] | several | - | cysM | -
Conyferyl alcohol transport via diffusion  extracellular to periplasm | Coniferol [extracellular space] <=> Coniferol [periplasm] | several | - | - | -
Fatty acid (dodecanoate) transport via facilitated irreversible diffusion (extracellular to periplasm) | Dodecanoate (n-C12:0) [extracellular space] => Dodecanoate (n-C12:0) [periplasm] | several | - | WP_026007825.1 | -
Fe-enterobactin transport via ton system (extracellular) | Fe-enterobactin [extracellular space] + H+ [periplasm] => H+ [cytosol] + Fe-enterobactin [periplasm] | several | - | (exbD and WP_019360267.1 and WP_019363241.1 and WP_081354305.1) or (exbD and WP_019362558.1 and WP_019363241.1 and WP_081354305.1) | -
Guanine transport via diffusion (extracellular to periplasm) | Guanine [extracellular space] <=> Guanine [periplasm] | several | - | BLU37_RS27820 or WP_019363673.1 or BLU37_RS16205 | -
Hexadecanoate transport via facilitated irreversible diffusion (extracellular to periplasm) | Hexadecanoate (n-C16:0) [extracellular space] => Hexadecanoate (n-C16:0) [periplasm] | several | - | WP_026007825.1 | -
Hexadecenoate transport via facilitated irreversible diffusion (extracellular to periplasm) | Hexadecenoate (n-C16:1) [extracellular space] => Hexadecenoate (n-C16:1) [periplasm] | several | - | WP_026007825.1 | -
Inosine transport via diffusion (extracellular to periplasm) | Inosine [extracellular space] <=> Inosine [periplasm] | several | - | BLU37_RS16205 | -
Maltohexaose transport via diffusion (extracellular to periplasm) irreversible | Maltohexaose [extracellular space] => Maltohexaose [periplasm] | several | - | WP_081354351.1 | -
MaltoseMaltotriose transport via diffusion (extracellular to periplasm) irreversible | Maltose [extracellular space] => Maltose [periplasm] | several | - | WP_081354351.1 | -
Maltotriose transport via diffusion (extracellular to periplasm) irreversible | Maltotriose [extracellular space] => Maltotriose [periplasm] | several | - | WP_081354351.1 | -
Octadecanoate transport via facilitated irreversible diffusion (extracellular to periplasm) | Octadecanoate (n-C18:0) [extracellular space] => Octadecanoate (n-C18:0) [periplasm] | several | - | WP_026007825.1 | -
Octadecenoate (n-C18:1) transport via facilitated irreversible diffusion (extracellular to periplasm) | Octadecenoate (n-C18:1) [extracellular space] => Octadecenoate (n-C18:1) [periplasm] | several | - | WP_026007825.1 | -
Oxalate:Formate antiporter (extracellular to periplasm) | Oxalate [extracellular space] <=> Oxalate [periplasm] | several | - | BLU37_RS27820 or WP_019363673.1 | -
Propanol transport via diffusion (extracellular to periplasm) | 1-Propanol [extracellular space] <=> 1-Propanol [periplasm] | several | - | BLU37_RS27820 or WP_019363673.1 | -
Salmochelin S4 Fe III transport via ton system extracellular | H+ [periplasm] + Salmochelin-S4-Fe-III [extracellular space] => H+ [cytosol] + Salmochelin-S4-Fe-III [periplasm] | several | - | (exbD and WP_019360267.1 and WP_019363241.1 and WP_081354305.1) or (exbD and WP_019362425.1 and WP_019363241.1 and WP_081354305.1) or (exbD and WP_019362558.1 and WP_019363241.1 and WP_081354305.1) or (exbD and WP_019363241.1 and WP_026007359.1 and WP_081354305.1) | -
T4HCINNM transport via diffusion  extracellular to periplasm | Trans 4 Hydroxycinnamate [extracellular space] <=> Trans 4 Hydroxycinnamate [periplasm] | several | - | - | -
Toluene  outer membrane porin transport | Toluene [extracellular space] <=> Toluene [periplasm] | several | - | BLU37_RS27820 or WP_019363673.1 | -
Tetradecanoate transport via facilitated irreversible diffusion (extracellular to periplasm) | Tetradecanoate (n-C14:0) [extracellular space] => Tetradecanoate (n-C14:0) [periplasm] | several | - | WP_026007825.1 | -
Tetradecenoate transport via facilitated irreversible diffusion (extracellular to periplasm) | Tetradecenoate (n-C14:1) [extracellular space] => Tetradecenoate (n-C14:1) [periplasm] | several | - | WP_026007825.1 | -
Uridine transport via diffusion (extracellular to periplasm) | Uridine [extracellular space] <=> Uridine [periplasm] | several | - | BLU37_RS16205 | -
Novobiocin transport via diffusion (extracellular to periplasm) | Novobiocin [extracellular space] <=> Novobiocin [periplasm] | several | - | none (spontaneous) | -
Novobiocin transport via TolC system | H+ [periplasm] + Novobiocin [periplasm] => H+ [cytosol] + Novobiocin [extracellular space] | several | - | (BLU37_RS00245 and WP_019361146.1 and WP_081354474.1) or (BLU37_RS00245 and WP_019362851.1 and WP_029532310.1) or (BLU37_RS00245 and WP_019362851.1 and WP_081354474.1) | -
Rifampin transport via diffusion (extracellular to periplasm) | Rifampin [extracellular space] <=> Rifampin [periplasm] | several | - | none (spontaneous) | -
Rifampin transport via TolC system | H+ [periplasm] + Rifampin [periplasm] => H+ [cytosol] + Rifampin [extracellular space] | several | - | (BLU37_RS00245 and WP_019361146.1 and WP_081354474.1) or (BLU37_RS00245 and WP_019362851.1 and WP_029532310.1) or (BLU37_RS00245 and WP_019362851.1 and WP_081354474.1) | -

Subsystem: Transport, Outer Membrane